MapMan bin: Protein modification > methylation > type-I arginine N-methyltransferase (PRMT10)
Species: Salvia bowleyana
Database: MapMan bin assignment (PLAZA 5.0)
Identifier: 18.10.2
Parent bin: Protein modification > methylation

Genes assigned to this bin (1):
- SalBow1G6947
